MapMan bin: Protein homeostasis > protein quality control > smallHsp holdase chaperone activities > class-ER protein
Species: Populus trichocarpa
Database: MapMan bin assignment (PLAZA 5.0)
Identifier: 19.1.8.12
Parent bin: Protein homeostasis > protein quality control > smallHsp holdase chaperone activities

Genes assigned to this bin (1):
- LOC7494393 (22.0 kDa class IV heat shock protein)
